# Glycerolipid metabolism - Starkeya sp. ORNL1
KEGG pathway star00561
Organism: Starkeya sp. ORNL1 (Prokaryotes > Bacteria > Alphaproteobacteria > Starkeya)
Projected from a reference pathway through KEGG orthologs, so not all of it need apply to this organism.
Class: Metabolism > Lipid metabolism

[Reactions]
1-Acyl-sn-glycerol 3-phosphate => Phosphatidate. Phosphatidate + CoA <=> 1-Acyl-sn-glycerol 3-phosphate + Acyl-CoA (R02241, EC 2.3.1.51). Catalysed by 1-acyl-sn-glycerol-3-phosphate acyltransferase: G3545_12870.
Glycerol => sn-Glycerol 3-phosphate. ATP + Glycerol <=> ADP + sn-Glycerol 3-phosphate (R00847, EC 2.7.1.30). Catalysed by glycerol kinase: glpK (G3545_12910).
Acyl phosphate + sn-Glycerol 3-phosphate => 1-Acyl-sn-glycerol 3-phosphate. Acyl phosphate + sn-Glycerol 3-phosphate <=> 1-Acyl-sn-glycerol 3-phosphate + Orthophosphate (R12241, EC 2.3.1.275). Catalysed by acyl phosphate:glycerol-3-phosphate acyltransferase: plsY (G3545_04180).
1,2-Diacyl-sn-glycerol => Phosphatidate. ATP + 1,2-Diacyl-sn-glycerol <=> ADP + Phosphatidate (R02240, EC 2.7.1.107). Catalysed by diacylglycerol kinase (ATP): G3545_19755.
1,2-Diacyl-sn-glycerol => 1,2-Diacyl-3-alpha-D-glucosyl-sn-glycerol. UDP-glucose + 1,2-Diacyl-sn-glycerol <=> UDP + 1,2-Diacyl-3-alpha-D-glucosyl-sn-glycerol (R10850, EC 2.4.1.337). Catalysed by 1,2-diacylglycerol 3-alpha-glucosyltransferase/glucuronosyltransferase: G3545_00485.
Glycerol <=> Glycerone. Glycerol + NAD+ <=> Glycerone + NADH + H+ (R01034, EC 1.1.1.6). Catalysed by glycerol dehydrogenase: G3545_22280.
Glycerone => Glycerone phosphate. Phosphoenolpyruvate + Glycerone <=> Pyruvate + Glycerone phosphate (R01012, EC 2.7.1.121). Catalysed by phosphoenolpyruvate---glycerone phosphotransferase subunit DhaK: dhaK (G3545_14530), G3545_16160, dhaK (G3545_27715); phosphoenolpyruvate---glycerone phosphotransferase subunit DhaL: G3545_14525, G3545_16155, dhaL (G3545_27690); phosphoenolpyruvate---glycerone phosphotransferase subunit DhaM: G3545_27695.
D-Glyceraldehyde <=> D-Glycerate. D-Glyceraldehyde + NAD+ + H2O <=> D-Glycerate + NADH + H+ (R01752, EC 1.2.1.3). Catalysed by aldehyde dehydrogenase (NAD+): G3545_26515, G3545_03220, G3545_11590.
D-Glycerate => 2-Phospho-D-glycerate. D-Glycerate + ATP <=> 2-Phospho-D-glycerate + ADP (R08572, EC 2.7.1.165). Catalysed by glycerate 2-kinase: G3545_24065.
Acyl-[acyl-carrier protein] => Acyl phosphate. Acyl-[acyl-carrier protein] + Orthophosphate <=> Acyl phosphate + Acyl-carrier protein (R12240, EC 2.3.1.274). Catalysed by phosphate acyltransferase: plsX (G3545_02880).
